Aeromonas_bestiarum_S12_bc12_testmultiplegenomes (TheMEMOLab/SalmonMicrobialGenomeAtlas_SMGA): Methionine and cysteine metabolism
Organism: Aeromonas bestiarum
25 reactions and 27 genes.

- 5 Methyltetrahydropteroyltri L glutamate + S-Adenosyl-L-homocysteine + H+ <=> S-Adenosyl-L-methionine + Tetrahydropteroyltri L glutamate in the cytosol. Methyltransferase, encoded by Aeromonas_bestiarum_S12_bc12__testmultiplegenomes.RAST.CDS.1917.
- S-Adenosyl-L-homocysteine + H2O <=> Adenosine + L-homocysteine in the cytosol. Adenosylhomocysteinase, encoded by Aeromonas_bestiarum_S12_bc12__testmultiplegenomes.RAST.CDS.2725.
- O-Acetyl-L-homoserine + Reduced thioredoxin + thiosulfate(2-) <=> Acetate + H+ + L-homocysteine + Sulfite + Oxidized thioredoxin in the cytosol. O-Acetyl-L-homoserine acetate-lyase, encoded by Aeromonas_bestiarum_S12_bc12__testmultiplegenomes.RAST.CDS.3992.
- O-Acetyl-L-serine + Reduced thioredoxin + thiosulfate(2-) <=> Acetate + L-cysteine + H+ + Sulfite + Oxidized thioredoxin in the cytosol. cysteine synthase (Thiosulfate), encoded by Aeromonas_bestiarum_S12_bc12__testmultiplegenomes.RAST.CDS.1221.
- 2-Oxoglutarate + L-cysteine <=> L-glutamate + 3-mercaptopyruvate in the cytosol. Cysteine Transaminase (EC 2.6.1.1, 2.6.1.3), encoded by Aeromonas_bestiarum_S12_bc12__testmultiplegenomes.RAST.CDS.1478 or Aeromonas_bestiarum_S12_bc12__testmultiplegenomes.RAST.CDS.642 or Aeromonas_bestiarum_S12_bc12__testmultiplegenomes.RAST.CDS.3889.
- O-Acetyl-L-homoserine + L-cysteine => Acetate + L-cystathionine + H+ in the cytosol. O-Acetyl-L-homoserine succinate-lyase (adding cysteine) (EC 2.5.1.48), encoded by Aeromonas_bestiarum_S12_bc12__testmultiplegenomes.RAST.CDS.3898.
- L-cystathionine + H2O => L-homocysteine + Ammonium + Pyruvate in the cytosol. cystathionine b-lyase (EC 4.4.1.8), encoded by Aeromonas_bestiarum_S12_bc12__testmultiplegenomes.RAST.CDS.1148.
- 5-Methyltetrahydrofolate + L-homocysteine <=> H+ + L-methionine + 5,6,7,8-Tetrahydrofolate in the cytosol. 5-MethyltetrahydrofolateL-homocysteine S-methyltransferase, encoded by Aeromonas_bestiarum_S12_bc12__testmultiplegenomes.RAST.CDS.4071.
- ATP + H2O + L-methionine => S-Adenosyl-L-methionine + phosphate + Diphosphate in the cytosol. Methionine Adenosyltransferase (EC 2.5.1.6), encoded by Aeromonas_bestiarum_S12_bc12__testmultiplegenomes.RAST.CDS.1131.
- H2O + L-methionine => 2-Oxobutanoate + Methanethiol + Ammonium in the cytosol. methionine g lyase (EC 4.4.1.11), encoded by Aeromonas_bestiarum_S12_bc12__testmultiplegenomes.RAST.CDS.1908.
- L-Methionine Sulfoxide + Reduced thioredoxin <=> H2O + L-methionine + Oxidized thioredoxin in the cytosol. L-methionine-S-oxide reductase, reversible, encoded by (Aeromonas_bestiarum_S12_bc12__testmultiplegenomes.RAST.CDS.2791 or Aeromonas_bestiarum_S12_bc12__testmultiplegenomes.RAST.CDS.1760) or Aeromonas_bestiarum_S12_bc12__testmultiplegenomes.RAST.CDS.2104.
- 5 Methyltetrahydropteroyltri L glutamate + L-homocysteine => L-methionine + Tetrahydropteroyltri L glutamate in the cytosol. 5 methyltetrahydropteroyltriglutamate homocysteine S methyltransferase, encoded by Aeromonas_bestiarum_S12_bc12__testmultiplegenomes.RAST.CDS.1917.
- L-cysteine + O-Succinyl-L-homoserine <=> L-cystathionine + H+ + Succinate in the cytosol. O-succinylhomoserine lyase reversible, encoded by Aeromonas_bestiarum_S12_bc12__testmultiplegenomes.RAST.CDS.3898.
- S-Adenosyl-L-homocysteine + H2O <=> Adenine + S-Ribosyl-L-homocysteine in the cytosol. S-adenosylhomocysteine nucleosidase reversible (EC 3.2.2.9), encoded by Aeromonas_bestiarum_S12_bc12__testmultiplegenomes.RAST.CDS.2598.
- S-Ribosyl-L-homocysteine => 4,5-dihydroxy-2,3-pentanedione + L-homocysteine in the cytosol. S-ribosylhomocysteine cleavage enzyme (EC 4.4.1.21), encoded by Aeromonas_bestiarum_S12_bc12__testmultiplegenomes.RAST.CDS.3766.
- O-Acetyl-L-homoserine + Hydrogen sulfide => Acetate + H+ + L-homocysteine in the cytosol. O-acetylhomoserine (thiol)-lyase (EC 2.5.1.49), encoded by Aeromonas_bestiarum_S12_bc12__testmultiplegenomes.RAST.CDS.3992.
- L-homoserine + Succinyl-CoA => CoA + O-Succinyl-L-homoserine in the cytosol. homoserine O-succinyltransferase (EC 2.3.1.46), encoded by Aeromonas_bestiarum_S12_bc12__testmultiplegenomes.RAST.CDS.4009.
- Hydrogen sulfide + O-Succinyl-L-homoserine => H+ + L-homocysteine + Succinate in the cytosol. O-succinylhomoserine lyase (H2S), irreversible (EC 2.5.1.-, 2.5.1.48), encoded by Aeromonas_bestiarum_S12_bc12__testmultiplegenomes.RAST.CDS.3898 or Aeromonas_bestiarum_S12_bc12__testmultiplegenomes.RAST.CDS.3992.
- H2O + O-Succinyl-L-homoserine => 2-Oxobutanoate + H+ + Ammonium + Succinate in the cytosol. O-succinylhomoserine lyase (elimination), encoded by Aeromonas_bestiarum_S12_bc12__testmultiplegenomes.RAST.CDS.3898.
- L-methionine-R-sulfoxide + Reduced thioredoxin => H2O + L-methionine + Oxidized thioredoxin in the cytosol. L-methionine-R-sulfoxide reductase (EC 1.8.4.14), encoded by Aeromonas_bestiarum_S12_bc12__testmultiplegenomes.RAST.CDS.2104.
- glutaredoxin (reduced) + Phosphoadenosine phosphosulfate => glutaredoxin (oxidized) + 2 H+ + adenosine 3,5-bismonophosphate(4-) + Sulfite in the cytosol. phosphoadenylyl-sulfate reductase (glutaredoxin) (EC 1.8.4.8), encoded by Aeromonas_bestiarum_S12_bc12__testmultiplegenomes.RAST.CDS.1702.
- Phosphoadenosine phosphosulfate + Reduced thioredoxin => 2 H+ + adenosine 3,5-bismonophosphate(4-) + Sulfite + Oxidized thioredoxin in the cytosol. RE3009C, encoded by Aeromonas_bestiarum_S12_bc12__testmultiplegenomes.RAST.CDS.890 or (Aeromonas_bestiarum_S12_bc12__testmultiplegenomes.RAST.CDS.2648 or Aeromonas_bestiarum_S12_bc12__testmultiplegenomes.RAST.CDS.4489).
- Acetyl-CoA + L-serine => O-Acetyl-L-serine + CoA in the cytosol. Serine acetyltransferase (EC 2.3.1.30), encoded by Aeromonas_bestiarum_S12_bc12__testmultiplegenomes.RAST.CDS.4311.
- O-Acetyl-L-serine + Hydrogen sulfide => Acetate + L-cysteine + H+ in the cytosol. cysteine synthase (EC 2.5.1.47, 2.5.1.65), encoded by Aeromonas_bestiarum_S12_bc12__testmultiplegenomes.RAST.CDS.2836 or Aeromonas_bestiarum_S12_bc12__testmultiplegenomes.RAST.CDS.1221.
- L-serine => Ammonium + Pyruvate in the cytosol. L-Serine Ammonia-Lyase Ec:4.3.1.17, encoded by ((Aeromonas_bestiarum_S12_bc12__testmultiplegenomes.RAST.CDS.2275 or Aeromonas_bestiarum_S12_bc12__testmultiplegenomes.RAST.CDS.2273) and (Aeromonas_bestiarum_S12_bc12__testmultiplegenomes.RAST.CDS.2273 or Aeromonas_bestiarum_S12_bc12__testmultiplegenomes.RAST.CDS.2275)) or Aeromonas_bestiarum_S12_bc12__testmultiplegenomes.RAST.CDS.42.